A KEGG organism pathway
Organism: Pseudomonas tructae (Prokaryotes > Bacteria > other Gammaproteobacteria > Pseudomonas)
Genes are placed on KEGG's reference pathway by orthology. The organism may not use every step.

Reaction sequence 1:
1) L-Leucine <=> 4-Methyl-2-oxopentanoate. L-Leucine + 2-Oxoglutarate <=> 4-Methyl-2-oxopentanoate + L-Glutamate (R01090, EC 2.6.1.42). Catalysed by branched-chain amino acid aminotransferase: EXN22_18320.
2) 4-Methyl-2-oxopentanoate + Enzyme N6-(lipoyl)lysine => [Dihydrolipoyllysine-residue (2-methylpropanoyl)transferase] S-(3-methylbutanoyl)dihydrolipoyllysine. 4-Methyl-2-oxopentanoate + Thiamin diphosphate <=> 3-Methyl-1-hydroxybutyl-ThPP + CO2 (R07601, EC 1.2.4.4). Catalysed by 2-oxoisovalerate dehydrogenase E1 component subunit alpha: EXN22_09025; 2-oxoisovalerate dehydrogenase E1 component subunit beta: EXN22_09020. Then: 3-Methyl-1-hydroxybutyl-ThPP + Enzyme N6-(lipoyl)lysine <=> [Dihydrolipoyllysine-residue (2-methylpropanoyl)transferase] S-(3-methylbutanoyl)dihydrolipoyllysine + Thiamin diphosphate (R07602, EC 1.2.4.4). Catalysed by 2-oxoisovalerate dehydrogenase E1 component subunit alpha: EXN22_09025; 2-oxoisovalerate dehydrogenase E1 component subunit beta: EXN22_09020.
3) [Dihydrolipoyllysine-residue (2-methylpropanoyl)transferase] S-(3-methylbutanoyl)dihydrolipoyllysine => 3-Methylbutanoyl-CoA + Enzyme N6-(dihydrolipoyl)lysine. 3-Methylbutanoyl-CoA + Enzyme N6-(dihydrolipoyl)lysine <=> CoA + [Dihydrolipoyllysine-residue (2-methylpropanoyl)transferase] S-(3-methylbutanoyl)dihydrolipoyllysine (R04097, EC 2.3.1.168). Catalysed by 2-oxoisovalerate dehydrogenase E2 component (dihydrolipoyl transacylase): EXN22_09015.
4) Enzyme N6-(dihydrolipoyl)lysine => Enzyme N6-(lipoyl)lysine. Enzyme N6-(dihydrolipoyl)lysine + NAD+ <=> Enzyme N6-(lipoyl)lysine + NADH + H+ (R07618, EC 1.8.1.4). Catalysed by dihydrolipoyl dehydrogenase: lpdA (EXN22_01345), lpdA (EXN22_09010), lpdA (EXN22_09990).
5) From the product of step 3: 3-Methylbutanoyl-CoA => 3-Methylcrotonyl-CoA. 3-Methylbutanoyl-CoA + FAD <=> 3-Methylcrotonyl-CoA + FADH2 (R04095, EC 1.3.8.4, 1.3.8.7). Catalysed by acyl-CoA dehydrogenase: EXN22_10830, EXN22_14865; isovaleryl-CoA dehydrogenase: EXN22_15540.
6) 3-Methylcrotonyl-CoA => 3-Methylglutaconyl-CoA. ATP + 3-Methylcrotonyl-CoA + HCO3- <=> ADP + Orthophosphate + 3-Methylglutaconyl-CoA (R04138, EC 6.4.1.4). Catalysed by 3-methylcrotonyl-CoA carboxylase alpha subunit: EXN22_15555; 3-methylcrotonyl-CoA carboxylase beta subunit: EXN22_15545.
7) 3-Methylglutaconyl-CoA <=> (S)-3-Hydroxy-3-methylglutaryl-CoA. (S)-3-Hydroxy-3-methylglutaryl-CoA <=> 3-Methylglutaconyl-CoA + H2O (R02085, EC 4.2.1.18). Catalysed by methylglutaconyl-CoA hydratase: EXN22_15550.
8) (S)-3-Hydroxy-3-methylglutaryl-CoA => Acetoacetate. (S)-3-Hydroxy-3-methylglutaryl-CoA <=> Acetyl-CoA + Acetoacetate (R01360, EC 4.1.3.4). Catalysed by hydroxymethylglutaryl-CoA lyase: EXN22_10815.

Further reactions:
* L-Leucine <=> 4-Methyl-2-oxopentanoate. L-Leucine + H2O + NAD+ <=> 4-Methyl-2-oxopentanoate + Ammonia + NADH + H+ (R01088, EC 1.4.1.9). Catalysed by leucine dehydrogenase: EXN22_05805.
* 3-Methyl-2-oxobutanoic acid + Thiamin diphosphate => 2-Methyl-1-hydroxypropyl-ThPP. 3-Methyl-2-oxobutanoic acid + Thiamin diphosphate <=> 2-Methyl-1-hydroxypropyl-ThPP + CO2 (R07599, EC 1.2.4.4). Catalysed by 2-oxoisovalerate dehydrogenase E1 component subunit alpha: EXN22_09025; 2-oxoisovalerate dehydrogenase E1 component subunit beta: EXN22_09020.
* 2-Methyl-1-hydroxypropyl-ThPP + Enzyme N6-(lipoyl)lysine <=> [Dihydrolipoyllysine-residue (2-methylpropanoyl)transferase] S-(2-methylpropanoyl)dihydrolipoyllysine + Thiamin diphosphate (R07600, EC 1.2.4.4). Catalysed by 2-oxoisovalerate dehydrogenase E1 component subunit alpha: EXN22_09025; 2-oxoisovalerate dehydrogenase E1 component subunit beta: EXN22_09020.
* (S)-3-Methyl-2-oxopentanoic acid + Thiamin diphosphate => 2-Methyl-1-hydroxybutyl-ThPP. (S)-3-Methyl-2-oxopentanoic acid + Thiamin diphosphate <=> 2-Methyl-1-hydroxybutyl-ThPP + CO2 (R07603, EC 1.2.4.4). Catalysed by 2-oxoisovalerate dehydrogenase E1 component subunit alpha: EXN22_09025; 2-oxoisovalerate dehydrogenase E1 component subunit beta: EXN22_09020.
* Enzyme N6-(lipoyl)lysine + 2-Methyl-1-hydroxybutyl-ThPP => [Dihydrolipoyllysine-residue (2-methylpropanoyl)transferase] S-(2-methylbutanoyl)dihydrolipoyllysine + Thiamin diphosphate. 2-Methyl-1-hydroxybutyl-ThPP + Enzyme N6-(lipoyl)lysine <=> [Dihydrolipoyllysine-residue (2-methylpropanoyl)transferase] S-(2-methylbutanoyl)dihydrolipoyllysine + Thiamin diphosphate (R07604, EC 1.2.4.4). Catalysed by 2-oxoisovalerate dehydrogenase E1 component subunit alpha: EXN22_09025; 2-oxoisovalerate dehydrogenase E1 component subunit beta: EXN22_09020.
* [Dihydrolipoyllysine-residue (2-methylpropanoyl)transferase] S-(2-methylbutanoyl)dihydrolipoyllysine => (S)-2-Methylbutanoyl-CoA + Enzyme N6-(dihydrolipoyl)lysine. (S)-2-Methylbutanoyl-CoA + Enzyme N6-(dihydrolipoyl)lysine <=> CoA + [Dihydrolipoyllysine-residue (2-methylpropanoyl)transferase] S-(2-methylbutanoyl)dihydrolipoyllysine (R03174, EC 2.3.1.168). Catalysed by 2-oxoisovalerate dehydrogenase E2 component (dihydrolipoyl transacylase): EXN22_09015.
* (S)-2-Methylbutanoyl-CoA => 2-Methylbut-2-enoyl-CoA. (S)-2-Methylbutanoyl-CoA + Acceptor <=> 2-Methylbut-2-enoyl-CoA + Reduced acceptor (R03172, EC 1.3.8.1, 1.3.8.7). Catalysed by butyryl-CoA dehydrogenase: EXN22_10460; acyl-CoA dehydrogenase: EXN22_10830, EXN22_14865.
* 2-Methylbut-2-enoyl-CoA => (2S,3S)-3-Hydroxy-2-methylbutanoyl-CoA. (2S,3S)-3-Hydroxy-2-methylbutanoyl-CoA <=> 2-Methylbut-2-enoyl-CoA + H2O (R04204, EC 4.2.1.17). Catalysed by enoyl-CoA hydratase: EXN22_10465; 3-hydroxyacyl-CoA dehydrogenase / enoyl-CoA hydratase / 3-hydroxybutyryl-CoA epimerase / enoyl-CoA isomerase: fadB (EXN22_18915).
* (2S,3S)-3-Hydroxy-2-methylbutanoyl-CoA <=> 2-Methylacetoacetyl-CoA. (2S,3S)-3-Hydroxy-2-methylbutanoyl-CoA + NAD+ <=> 2-Methylacetoacetyl-CoA + NADH + H+ (R04203, EC 1.1.1.35). Catalysed by 3-hydroxyacyl-CoA dehydrogenase / enoyl-CoA hydratase / 3-hydroxybutyryl-CoA epimerase / enoyl-CoA isomerase: fadB.
* 2-Methylacetoacetyl-CoA => Propanoyl-CoA + Acetyl-CoA. Propanoyl-CoA + Acetyl-CoA <=> CoA + 2-Methylacetoacetyl-CoA (R00927, EC 2.3.1.16). Catalysed by acetyl-CoA acyltransferase: fadA (EXN22_18910).
* Acetyl-CoA <=> Acetoacetyl-CoA. 2 Acetyl-CoA <=> CoA + Acetoacetyl-CoA (R00238, EC 2.3.1.16, 2.3.1.9). Catalysed by acetyl-CoA C-acetyltransferase: EXN22_04650, EXN22_10455, EXN22_12815, EXN22_12975, EXN22_23785; acetyl-CoA acyltransferase: fadA.
* [Dihydrolipoyllysine-residue (2-methylpropanoyl)transferase] S-(2-methylpropanoyl)dihydrolipoyllysine => 2-Methylpropanoyl-CoA + Enzyme N6-(dihydrolipoyl)lysine. 2-Methylpropanoyl-CoA + Enzyme N6-(dihydrolipoyl)lysine <=> CoA + [Dihydrolipoyllysine-residue (2-methylpropanoyl)transferase] S-(2-methylpropanoyl)dihydrolipoyllysine (R02662, EC 2.3.1.168). Catalysed by 2-oxoisovalerate dehydrogenase E2 component (dihydrolipoyl transacylase): EXN22_09015.
* 2-Methylpropanoyl-CoA => 2-Methylprop-2-enoyl-CoA. 2-Methylpropanoyl-CoA + Acceptor <=> 2-Methylprop-2-enoyl-CoA + Reduced acceptor (R02661, EC 1.3.8.1, 1.3.8.7). Catalysed by butyryl-CoA dehydrogenase: EXN22_10460; acyl-CoA dehydrogenase: EXN22_10830, EXN22_14865.
* 2-Methylprop-2-enoyl-CoA => (S)-3-Hydroxyisobutyryl-CoA. 2-Methylprop-2-enoyl-CoA + H2O <=> (S)-3-Hydroxyisobutyryl-CoA (R04224, EC 4.2.1.17). Catalysed by enoyl-CoA hydratase: EXN22_10465; 3-hydroxyacyl-CoA dehydrogenase / enoyl-CoA hydratase / 3-hydroxybutyryl-CoA epimerase / enoyl-CoA isomerase: fadB.
* (S)-3-Hydroxyisobutyrate <=> (S)-Methylmalonate semialdehyde. (S)-3-Hydroxyisobutyrate + NAD+ <=> (S)-Methylmalonate semialdehyde + NADH + H+ (R05066, EC 1.1.1.31). Catalysed by 3-hydroxyisobutyrate dehydrogenase: mmsB (EXN22_04835).
* (S)-Methylmalonate semialdehyde => Methylmalonate. (S)-Methylmalonate semialdehyde + NAD+ + H2O <=> Methylmalonate + NADH + H+ (R03869, EC 1.2.1.3). Catalysed by aldehyde dehydrogenase (NAD+): EXN22_14845.
* 3-Methylcrotonyl-CoA <=> 3-Hydroxyisovaleryl-CoA. 3-Hydroxyisovaleryl-CoA <=> 3-Methylcrotonyl-CoA + H2O (R04137, EC 4.2.1.17). Catalysed by enoyl-CoA hydratase: EXN22_10465; 3-hydroxyacyl-CoA dehydrogenase / enoyl-CoA hydratase / 3-hydroxybutyryl-CoA epimerase / enoyl-CoA isomerase: fadB.
* Acetoacetate <=> Acetoacetyl-CoA. Succinyl-CoA + Acetoacetate <=> Succinate + Acetoacetyl-CoA (R00410, EC 2.8.3.5). Catalysed by 3-oxoacid CoA-transferase subunit A: EXN22_16635; 3-oxoacid CoA-transferase subunit B: EXN22_16630.
* L-Valine <=> 3-Methyl-2-oxobutanoic acid. L-Valine + 2-Oxoglutarate <=> 3-Methyl-2-oxobutanoic acid + L-Glutamate (R01214, EC 2.6.1.42). Catalysed by branched-chain amino acid aminotransferase: EXN22_18320.
* L-Valine <=> 3-Methyl-2-oxobutanoic acid. L-Valine + H2O + NAD+ <=> 3-Methyl-2-oxobutanoic acid + Ammonia + NADH + H+ (R01434, EC 1.4.1.9). Catalysed by leucine dehydrogenase: EXN22_05805.
* 2-Methyl-3-oxopropanoate => Propanoyl-CoA. 2-Methyl-3-oxopropanoate + CoA + NAD+ <=> Propanoyl-CoA + CO2 + NADH + H+ (R00922, EC 1.2.1.27). Catalysed by malonate-semialdehyde dehydrogenase (acetylating) / methylmalonate-semialdehyde dehydrogenase: EXN22_04760, EXN22_04830.
* L-Isoleucine <=> (S)-3-Methyl-2-oxopentanoic acid. L-Isoleucine + 2-Oxoglutarate <=> (S)-3-Methyl-2-oxopentanoic acid + L-Glutamate (R02199, EC 2.6.1.42). Catalysed by branched-chain amino acid aminotransferase: EXN22_18320.
* L-3-Aminoisobutanoate <=> (S)-Methylmalonate semialdehyde. L-Alanine + (S)-Methylmalonate semialdehyde <=> Pyruvate + L-3-Aminoisobutanoate (R04187, EC 2.6.1.18). Catalysed by beta-alanine--pyruvate transaminase: EXN22_04755.

This pathway is Valine, leucine and isoleucine degradation - Pseudomonas tructae.
KEGG pathway ptk00280
Class: Metabolism > Amino acid metabolism

Modules complete in this genome:
* Leucine degradation, leucine => acetoacetate + acetyl-CoA (M00036)
